Glycolysis / Gluconeogenesis in bacterium MS4
Subsystem of EMBL GEMs bacterium MS4, a genome-scale metabolic model of bacterium MS4. It holds 21 reactions and 33 genes.
The model file names no subsystems; reactions are grouped by the subsystem or pathway that their identifiers have in BiGG, VMH, KEGG or MetaCyc, so a group may be only a fragment of its pathway.

- Ethanol + NADP+ <-> Acetaldehyde + H+ + NADPH in the cytosol. Alcohol dehydrogenase (ethanol, NADP) (EC 1.1.1.1, 1.1.1.184, 1.1.1.2), encoded by WP_038325991.1.
- D-Glycerate 2-phosphate <-> H2O + Phosphoenolpyruvate in the cytosol. Enolase (EC 4.2.1.11), encoded by WP_038323710.1.
- ADP + H+ + Phosphoenolpyruvate -> ATP + Pyruvate in the cytosol. Pyruvate kinase (EC 2.7.1.40), encoded by WP_038323916.1.
- L-Lactate + NAD+ <-> H+ + NADH + Pyruvate in the cytosol. L-lactate dehydrogenase (EC 1.1.1.27), encoded by WP_038326195.1.
- ATP + H2O + Pyruvate -> AMP + 2 H+ + Phosphoenolpyruvate + Phosphate in the cytosol. Phosphoenolpyruvate synthase (EC 2.7.9.2), encoded by WP_038325190.1.
- GTP + Oxaloacetate -> CO2 + GDP + Phosphoenolpyruvate in the cytosol. PEPCK re (EC 4.1.1.32), encoded by WP_038321989.1.
- D-Glycerate 2-phosphate <-> 3-Phospho-D-glycerate in the cytosol. Phosphoglycerate mutase (EC 5.4.2.12), encoded by WP_038322173.1 or WP_038323084.1 or WP_038323367.1 or WP_038325344.1 or WP_038325880.1.
- 3-Phospho-D-glycerate + ATP <-> 3-Phospho-D-glyceroyl phosphate + ADP in the cytosol. Phosphoglycerate kinase (EC 2.7.2.3), encoded by WP_038323086.1.
- Glyceraldehyde 3-phosphate + NAD+ + Phosphate <-> 3-Phospho-D-glyceroyl phosphate + H+ + NADH in the cytosol. Glyceraldehyde-3-phosphate dehydrogenase (EC 1.2.1.59), encoded by WP_038323130.1 or WP_038324998.1.
- D-Fructose 1,6-bisphosphate <-> Dihydroxyacetone phosphate + Glyceraldehyde 3-phosphate in the cytosol. Fructose-bisphosphate aldolase (EC 4.1.2.13), encoded by WP_038322285.1 or WP_038322610.1 or WP_038322752.1 or WP_038322812.1 or WP_038325527.1 or WP_038326079.1.
- Dihydroxyacetone phosphate <-> Glyceraldehyde 3-phosphate in the cytosol. Triose-phosphate isomerase (EC 5.3.1.1), encoded by WP_038323085.1 or WP_038323086.1.
- D-Fructose 1,6-bisphosphate + H2O -> D-Fructose 6-phosphate + Phosphate in the cytosol. Fructose-bisphosphatase (EC 3.1.3.11), encoded by WP_038326187.1.
- ATP + D-Fructose 6-phosphate -> ADP + D-Fructose 1,6-bisphosphate + H+ in the cytosol. Phosphofructokinase (EC 2.7.1.11), encoded by WP_038324318.1 or WP_038324393.1.
- D-Glucose 6-phosphate <-> D-Fructose 6-phosphate in the cytosol. Glucose-6-phosphate isomerase (EC 5.3.1.9), encoded by WP_038324100.1.
- D-Glucose 6-phosphate + H2O -> D-Glucose + Phosphate in the cytosol. Glucose-6-phosphate phosphatase (EC 3.1.3.9), encoded by WP_038325005.1.
- ATP + D-Glucose -> ADP + D-Glucose 6-phosphate + H+ in the cytosol. Hexokinase (D-glucose:ATP) (EC 2.7.1.2), encoded by WP_038322605.1 or WP_038325220.1.
- Glycogen -> Branching glycogen in the cytosol. 1,4-alpha-glucan branching enzyme (glycogen -> bglycogen) (EC 2.4.1.18), encoded by WP_038323137.1.
- Branching glycogen + Phosphate -> D-Glucose 1-phosphate in the cytosol. Glycogen phosphorylase (EC 2.4.1.1), encoded by WP_042081298.1.
- ATP + D-Glucose 1-phosphate + H+ -> ADPglucose + Diphosphate in the cytosol. Glucose-1-phosphate adenylyltransferase (EC 2.7.7.27), encoded by WP_038323138.1 or WP_038323140.1.
- ADPglucose -> ADP + Glycogen + H+ in the cytosol. Glycogen synthase (ADPGlc) (EC 2.4.1.21), encoded by WP_038323142.1.
- Glycogen + Phosphate -> D-Glucose 1-phosphate in the cytosol. Glycogen phosphorylase, encoded by WP_038323137.1 or WP_042081298.1.